Ubiquinone biosynthesis in Synechococcus elongatus PCC 7942 FACHB-805

Genome GCF_000012525.1 (Cyanobacteriota); 8 of 9 orthologous groups present.

- UbiC, Chorismate lyase (COG3161; EC 4.1.3.40): SYNPCC7942_RS00460 (WP_011243725.1, 203 aa)
  chorismate = 4-hydroxybenzoate + pyruvate
- UbiA, 4-hydroxybenzoate polyprenyltransferase (COG0382; EC 2.5.1.39): SYNPCC7942_RS09965 (WP_039755627.1, 292 aa), SYNPCC7942_RS10565 (WP_011378308.1, 339 aa)
  an all-trans-polyprenyl diphosphate + 4-hydroxybenzoate = a 4-hydroxy-3-(all-trans-polyprenyl)benzoate + diphosphate
- UbiD, 3-polyprenyl-4-hydroxybenzoate decarboxylase catalytic subunit (COG0043; EC 4.1.1.98): SYNPCC7942_RS13180 (WP_011243832.1, 506 aa)
  a 4-hydroxy-3-(all-trans-polyprenyl)benzoate + H(+) = a 2-(all-trans-polyprenyl)phenol + CO2
- UbiX, 3-polyprenyl-4-hydroxybenzoate decarboxylase partner subunit (COG0163; EC 2.5.1.129): SYNPCC7942_RS09685 (WP_011244495.1, 212 aa)
  dimethylallyl phosphate + FMNH2 = prenylated FMNH2 + phosphate
- UbiH, 2-polyprenyl-6-methoxyphenol hydroxylase (COG0654; EC 1.14.13.240): SYNPCC7942_RS10425 (WP_011244348.1, 414 aa)
  a 2-(all-trans-polyprenyl)phenol + NADPH + O2 + H(+) = a 3-(all-trans-polyprenyl)benzene-1,2-diol + NADP(+) + H2O
- AarF, Probable protein kinase of UbiI (COG0661): SYNPCC7942_RS03630 (WP_196794064.1, 574 aa), SYNPCC7942_RS04475 (WP_173282548.1, 570 aa), SYNPCC7942_RS09035 (WP_011378187.1, 619 aa)
- UbiG, 2-polyprenyl-6-hydroxyphenol methylase (COG2227; EC 2.1.1.222): SYNPCC7942_RS00230 (WP_011243763.1, 447 aa), SYNPCC7942_RS00285 (WP_011243755.1, 410 aa), SYNPCC7942_RS00925 (WP_011377481.1, 241 aa), SYNPCC7942_RS01675 (WP_011243496.1, 417 aa), SYNPCC7942_RS02245 (WP_011243390.1, 229 aa), SYNPCC7942_RS09575 (WP_011244517.1, 346 aa)
  a 3-(all-trans-polyprenyl)benzene-1,2-diol + S-adenosyl-L-methionine = a 2-methoxy-6-(all-trans-polyprenyl)phenol + S-adenosyl-L-homocysteine + H(+)
- COQ4, Ubiquinone biosynthesis protein COQ4 (COG5031; EC 4.1.1.130): SYNPCC7942_RS01550 (WP_011243520.1, 215 aa), SYNPCC7942_RS03985 (WP_155813878.1, 230 aa)
  a 4-hydroxy-3-methoxy-5-(all-trans-polyprenyl)benzoate + H(+) = a 2-methoxy-6-(all-trans-polyprenyl)phenol + CO2
Not found in this genome: COQ7 (COG2941)
